[NiFe] hydrogenase maturation in Mesorhizobium alhagi CCNWXJ12-2

Class: Protein modification. Proteins placed by automatic annotation (unreviewed entries).

Member. Genes: MAXJ12_24012 (H0HX83)
  C-terminal L-cysteinyl-[HypE protein] + carbamoyl phosphate + ATP + H2O = C-terminal S-carboxamide-L-cysteinyl-[HypE protein] + AMP + phosphate + diphosphate + H(+) [RHEA:55636]
